Protein biosynthesis > organelle machinery > translation elongation > elongation factor (EF-Tu)
Allium sativum, MapMan bin assignment (PLAZA 5.0)

Identifier: 17.7.4.1
Parent bin: Protein biosynthesis > organelle machinery > translation elongation

Genes assigned to this bin (5):
- Asa2G00918
- Asa2G00922
- Asa5G03655
- Asa5G04606
- Asa6G05155
